Glutathione metabolism in Methylobacter tundripaludum

Class: Sulfur metabolism. Proteins placed by automatic annotation (unreviewed entries).

Member: gamma-glutamyltransferase (EC 2.3.2.2); glutathione gamma-glutamate hydrolase (EC 3.4.19.13). Genes: B0F88_102312 (A0A2S6H7D8)
  an N-terminal (5-L-glutamyl)-[peptide] + an alpha-amino acid = 5-L-glutamyl amino acid + an N-terminal L-alpha-aminoacyl-[peptide] [RHEA:23904]
  an S-substituted glutathione + H2O = an S-substituted L-cysteinylglycine + L-glutamate [RHEA:59468]
  glutathione + H2O = L-cysteinylglycine + L-glutamate [RHEA:28807]
